Organism: Franzmannia pantelleriensis. Proteins placed by automatic annotation (unreviewed entries).

Sub-pathway: D-glycero-alpha-D-manno-heptose 7-phosphate and D-glycero-beta-D-manno-heptose 7-phosphate from sedoheptulose 7-phosphate
Step 1 of 1: D-sedoheptulose-7-phosphate isomerase (EC 5.3.1.28). Genes: gmhA (SAMN05192555_107194, A0A1G9NNH9)
  2 D-sedoheptulose 7-phosphate = D-glycero-alpha-D-manno-heptose 7-phosphate + D-glycero-beta-D-manno-heptose 7-phosphate [RHEA:27489]

Pathway: D-glycero-D-manno-heptose 7-phosphate biosynthesis (carbohydrate biosynthesis) in Franzmannia pantelleriensis.
